chlorthalidone pharmacodynamics pathway
Canis lupus familiaris, Rat Genome Database Pathway Ontology annotations

The pathway of chlorthalidone-target interaction and of the biochemical or physiological responses to drug. The drug blocks the sodium-chloride symporter and is used in the treatment of hypertension and as an adjuvant for treating edema. Genetic variations can cause differences in the response of the organism to the drug.

Identifier: PW:0002124
Parent terms: is a chlorthalidone drug pathway
Evidence codes: ISO sequence orthology

Genes annotated directly: ISO from SMPDB (32):
SLC14A2, SLC3A1, SLC7A5, SCNN1G, AQP1, SLC12A1, SLC22A6, NR3C2, FXYD2, ATP1A4, SLC6A20, ATP1A3, SLC12A6, SCNN1D, SLC3A2, AQP2, SLC7A6, SLC12A3, SCNN1A, SLC1A1, ATP1B2, ATP1B4, SLC7A9, SCNN1B, ATP1A1,
ATP1B1, AQP3, SLC22A2, SLC7A7, SLC38A4, ATP1B3, SLC7A8
